Organism: Saccharibacillus brassicae. Proteins placed by automatic annotation (unreviewed entries).

Sub-pathway: L-tryptophan from chorismate
Step 1 of 5: anthranilate synthase (EC 4.1.3.27). Genes: FFV09_22380 (A0A4Y6V031)
  chorismate + L-glutamine = anthranilate + pyruvate + L-glutamate + H(+) [RHEA:21732]
Step 2 of 5: anthranilate phosphoribosyltransferase (EC 2.4.2.18). Genes: trpD (FFV09_00715, A0A4Y6UR16)
  N-(5-phospho-beta-D-ribosyl)anthranilate + diphosphate = 5-phospho-alpha-D-ribose 1-diphosphate + anthranilate [RHEA:11768]
Step 3 of 5: phosphoribosylanthranilate isomerase (EC 5.3.1.24). Genes: trpF (FFV09_00705, A0A4Y6V4N2)
  N-(5-phospho-beta-D-ribosyl)anthranilate = 1-(2-carboxyphenylamino)-1-deoxy-D-ribulose 5-phosphate [RHEA:21540]
Step 4 of 5: indole-3-glycerol-phosphate synthase (EC 4.1.1.48). Genes: trpC (FFV09_00710, A0A4Y6UPE4)
  1-(2-carboxyphenylamino)-1-deoxy-D-ribulose 5-phosphate + H(+) = (1S,2R)-1-C-(indol-3-yl)glycerol 3-phosphate + CO2 + H2O [RHEA:23476]
Step 5 of 5: tryptophan synthase (EC 4.2.1.20). Genes: trpA (FFV09_00695, A0A4Y6V0N8), trpB (FFV09_00700, A0A4Y6V4K2)
  (1S,2R)-1-C-(indol-3-yl)glycerol 3-phosphate + L-serine = D-glyceraldehyde 3-phosphate + L-tryptophan + H2O [RHEA:10532]

Pathway: L-tryptophan biosynthesis (amino-acid biosynthesis) in Saccharibacillus brassicae.
